Organism: Cellulomonas triticagri. Proteins placed by automatic annotation (unreviewed entries).

Sub-pathway: 5-aminolevulinate from L-glutamyl-tRNA(Glu)
Step 2 of 2: glutamate-1-semialdehyde 2,1-aminomutase (EC 5.4.3.8). Genes: hemL (EBM89_19695, A0A3M2ITW3)
  (S)-4-amino-5-oxopentanoate = 5-aminolevulinate [RHEA:14265]

Sub-pathway: coproporphyrinogen-III from 5-aminolevulinate
Step 1 of 4: porphobilinogen synthase (EC 4.2.1.24). Genes: hemB (EBM89_19690, A0A3M2IX65)
  2 5-aminolevulinate = porphobilinogen + 2 H2O + H(+) [RHEA:24064]
Step 3 of 4: uroporphyrinogen-III synthase (EC 4.2.1.75). Genes: EBM89_19685 (A0A3M2ISM2)
  hydroxymethylbilane = uroporphyrinogen III + H2O [RHEA:18965]
Step 4 of 4: uroporphyrinogen decarboxylase (EC 4.1.1.37). Genes: hemE (EBM89_20195, A0A3M2IT28)
  uroporphyrinogen III + 4 H(+) = coproporphyrinogen III + 4 CO2 [RHEA:19865]

Pathway: protoporphyrin-IX biosynthesis (porphyrin-containing compound metabolism) in Cellulomonas triticagri.
